superpathway of polyamine biosynthesis II

Organism: Ostreococcus lucimarinus
Source: OlucimarinusCyc enzyme list, placed on PMN pathways by enzyme name (computationally predicted pathway/genome database)

Identifier: POLYAMINSYN3-PWY
Synonyms: polyamn
Pathway class: Amide, Amidine, Amine, and Polyamine Biosynthesis
Sub-pathways: spermidine biosynthesis I; putrescine biosynthesis III
Evidence in the reference record: computational

Summary (from the reference record of this pathway):
The polyamines (the most common of which are putrescine, spermidine, and spermine) are a group of positively charged organic polycations that are involved in many biological processes, including binding to nucleic acids, stabilizing membranes, and stimulating several enzymes [PMID 3157043, 4873311, 1409623, 2185470]. While it is clear that polyamines are essential for normal cell growth, we still do not fully understand their specific molecular functions in vivo [PMID 3157043]. putrescine and spermidine are found in all life forms, and spermine is found mostly in eukaryotes. In plants, the biosynthesis of polyamines proceeds through N-carbamoylputrescine. The enzyme involved in reaction from N-carbamoylputrescine to putrescine has recently been described [PMID 12435743].

Reaction steps:
[putrescine biosynthesis II]
1. L-arginine + H+ => agmatine + CO2 (EC 4.1.1.19; ARGDECARBOX-RXN; location: periplasm (sensu Gram-negative Bacteria), cytosol)
2. H2O + agmatine => ammonium + N-carbamoylputrescine (EC 3.5.3.12; AGMATINE-DEIMINASE-RXN)
   no enzyme is linked to this step in the database
3. 2 H+ + N-carbamoylputrescine + H2O => putrescine + CO2 + ammonium (EC 3.5.1.53; N-CARBAMOYLPUTRESCINE-AMIDASE-RXN)
   no enzyme is linked to this step in the database
[putrescine biosynthesis III]
4. H2O + L-arginine => urea + L-ornithine (EC 3.5.3.1; ARGINASE-RXN)
   no enzyme is linked to this step in the database
5. L-ornithine + H+ => putrescine + CO2 (EC 4.1.1.17; ORNDECARBOX-RXN)
   enzyme: ornithine decarboxylase, encoded by EUGENE.0400010398
[spermidine biosynthesis I]
6. S-adenosyl-L-methionine + H+ => S-adenosyl 3-(methylsulfanyl)propylamine + CO2 (EC 4.1.1.50; SAMDECARB-RXN)
   no enzyme is linked to this step in the database
7. putrescine + S-adenosyl 3-(methylsulfanyl)propylamine => H+ + spermidine + S-methyl-5'-thioadenosine (EC 2.5.1.16; SPERMIDINESYN-RXN)
   enzyme: spermidine synthase, encoded by FGENESH1_PG.C_CHR_3000097, E_GWEUK.4.448.1, EUGENE.1100010110
8. spermidine + S-adenosyl 3-(methylsulfanyl)propylamine => H+ + spermine + S-methyl-5'-thioadenosine (EC 2.5.1.22; SPERMINE-SYNTHASE-RXN)
   enzyme: spermine synthase, encoded by E_GWEUK.6.375.1

Genes (5): EUGENE.0400010398, FGENESH1_PG.C_CHR_3000097, E_GWEUK.4.448.1, EUGENE.1100010110, E_GWEUK.6.375.1
